Organism: Glycine max
Source: MapMan bin assignment (PLAZA 5.0)

Genes assigned to this bin (2):
- LOC100791542 (putative lipid phosphate phosphatase)
- LOC100784545 (lipid phosphate phosphatase epsilon 2, chloroplastic)

MapMan bin: Lipid metabolism > glycerolipid biosynthesis > diacylglycerol > phosphatidate phosphatase (LPP-epsilon)
Identifier: 5.2.2.4
Parent bin: Lipid metabolism > glycerolipid biosynthesis > diacylglycerol
